Organism: Sus scrofa

Ligands in cell-cell communication lists:
1. BDNF (Neurotrophic factor BDNF precursor form): listed by ConnectomeDB2025; inferred from the human pair; PMID 7644540, 7679912, 9312147
2. NTF3 (Neurotrophin-3): listed by ConnectomeDB2025; inferred from the human pair; PMID 8621424
3. NTF4: listed by ConnectomeDB2025; inferred from the human pair; PMID 11855816, 7679912

Receptor: NTRK2